D-gluconate degradation in Poecilia latipinna

Class: Carbohydrate acid metabolism. Proteins placed by automatic annotation (unreviewed entries).

Member: gluconokinase (EC 2.7.1.12). Genes: ENSPLAG00000022983.1 (A0A3B3V0E5)
  D-gluconate + ATP = 6-phospho-D-gluconate + ADP + H(+) [RHEA:19433]
